MapMan bin: RNA biosynthesis > RNA polymerase II-dependent transcription > transcription co-activation > TFIId complex
Species: Beta vulgaris
Database: MapMan bin assignment (PLAZA 5.0)
Identifier: 15.3.4.2
Parent bin: RNA biosynthesis > RNA polymerase II-dependent transcription > transcription co-activation
Child terms with annotated genes: RNA biosynthesis > RNA polymerase II-dependent transcription > transcription co-activation > TFIId complex > TATA-box-binding component (2); RNA biosynthesis > RNA polymerase II-dependent transcription > transcription co-activation > TFIId complex > component TAF15 (1); RNA biosynthesis > RNA polymerase II-dependent transcription > transcription co-activation > TFIId complex > component HAF/TAF1 (1); RNA biosynthesis > RNA polymerase II-dependent transcription > transcription co-activation > TFIId complex > component TAF2 (1); RNA biosynthesis > RNA polymerase II-dependent transcription > transcription co-activation > TFIId complex > component TAF4 (2); RNA biosynthesis > RNA polymerase II-dependent transcription > transcription co-activation > TFIId complex > component TAF7 (1); RNA biosynthesis > RNA polymerase II-dependent transcription > transcription co-activation > TFIId complex > component TAF8 (3); RNA biosynthesis > RNA polymerase II-dependent transcription > transcription co-activation > TFIId complex > component TAF11 (1); RNA biosynthesis > RNA polymerase II-dependent transcription > transcription co-activation > TFIId complex > component SPT3/TAF13 (1); RNA biosynthesis > RNA polymerase II-dependent transcription > transcription co-activation > TFIId complex > component TAF14 (1)

RNA biosynthesis > RNA polymerase II-dependent transcription > transcription co-activation > TFIId complex > TATA-box-binding component (2):
EL10Ac9g21802, EL10Ac7g16222

RNA biosynthesis > RNA polymerase II-dependent transcription > transcription co-activation > TFIId complex > component TAF15 (1):
EL10Ac9g22906

RNA biosynthesis > RNA polymerase II-dependent transcription > transcription co-activation > TFIId complex > component HAF/TAF1 (1):
EL10Ac3g06089

RNA biosynthesis > RNA polymerase II-dependent transcription > transcription co-activation > TFIId complex > component TAF2 (1):
EL10Ac5g11246

RNA biosynthesis > RNA polymerase II-dependent transcription > transcription co-activation > TFIId complex > component TAF4 (2):
EL10Ac2g04298, EL10As5g23491

RNA biosynthesis > RNA polymerase II-dependent transcription > transcription co-activation > TFIId complex > component TAF7 (1):
EL10Ac4g09635

RNA biosynthesis > RNA polymerase II-dependent transcription > transcription co-activation > TFIId complex > component TAF8 (3):
EL10Ac1g00027, EL10Ac2g03147, EL10Ac3g06403

RNA biosynthesis > RNA polymerase II-dependent transcription > transcription co-activation > TFIId complex > component TAF11 (1):
EL10Ac3g05823

RNA biosynthesis > RNA polymerase II-dependent transcription > transcription co-activation > TFIId complex > component SPT3/TAF13 (1):
EL10As5g23505

RNA biosynthesis > RNA polymerase II-dependent transcription > transcription co-activation > TFIId complex > component TAF14 (1):
EL10As8g23838
